Organism: Zostera marina
Source: PlantRegMap
Method: promoter scan with the factor's binding motif, no further support

Genes with the motif in their promoter (127):
Zosma53g00060, Zosma50g00630, Zosma58g00070, Zosma114g00730, Zosma218g00200, Zosma37g00170, Zosma43g00620, Zosma22g01280, Zosma12g00520, Zosma59g00280, Zosma77g00830, Zosma2g01520, Zosma230g00130, Zosma735g00020, Zosma14g01250, Zosma11g00070, Zosma735g00030, Zosma58g00080, Zosma96g00080, Zosma211g00240, Zosma24g00500, Zosma3g00180, Zosma54g00880, Zosma7g00640, Zosma3g00600,
Zosma69g00700, Zosma110g00180, Zosma292g00060, Zosma24g00820, Zosma54g00510, Zosma144g00140, Zosma110g00300, Zosma393g00110, Zosma189g00550, Zosma100g00070, Zosma15g01020, Zosma3g00190, Zosma129g00340, Zosma105g00180, Zosma1g02780, Zosma143g00110, Zosma14g00110, Zosma2g02650, Zosma70g00090, Zosma213g00040, Zosma238g00170, Zosma67g00180, Zosma196g00110, Zosma1216g00020, Zosma180g00030,
Zosma272g00060, Zosma152g00090, Zosma154g00210, Zosma51g00100, Zosma141g00210, Zosma15g00360, Zosma9g00460, Zosma241g00240, Zosma1g03400, Zosma97g00700, Zosma3g00620, Zosma160g00060, Zosma93g00770, Zosma287g00130, Zosma169g00400, Zosma23g00150, Zosma160g00120, Zosma68g00720, Zosma118g00290, Zosma425g00210, Zosma303g00030, Zosma135g00200, Zosma47g00680, Zosma60g00530, Zosma50g00970,
Zosma123g00070, Zosma205g00420, Zosma96g00330, Zosma170g00530, Zosma415g00190, Zosma12g00490, Zosma240g00290, Zosma190g00060, Zosma13g00110, Zosma13g00400, Zosma73g00160, Zosma327g00060, Zosma132g00300, Zosma259g00230, Zosma2g02170, Zosma177g00060, Zosma14g00260, Zosma14g01210, Zosma3g00200, Zosma146g00190, Zosma48g00250, Zosma135g00210, Zosma31g01430, Zosma56g01590, Zosma379g00130,
Zosma29g00040, Zosma161g00510, Zosma21g01180, Zosma133g00370, Zosma112g00580, Zosma225g00310, Zosma1g03650, Zosma26g00710, Zosma35g00680, Zosma356g00110, Zosma52g00260, Zosma36g00690, Zosma202g00080, Zosma156g00160, Zosma207g00130, Zosma201g00060, Zosma426g00030, Zosma5g00300, Zosma225g00130, Zosma161g00490, Zosma85g00030, Zosma299g00030, Zosma164g00320, Zosma17g00500, Zosma121g00350,
Zosma95g00590, Zosma9g00350

Regulon: Zosma103g00230 targets
